Organism: Clostridium thermosuccinogenes. Proteins placed by automatic annotation (unreviewed entries).

Sub-pathway: sn-glycerol 3-phosphate from glycerol
Step 1 of 1: glycerol kinase (EC 2.7.1.30). Genes: glpK (CDQ84_00130, A0A2K2FMY0)
  glycerol + ATP = sn-glycerol 3-phosphate + ADP + H(+) [RHEA:21644]

Pathway: glycerol degradation via glycerol kinase pathway (polyol metabolism) in Clostridium thermosuccinogenes.
